One subsystem of 16bestgem Ectocarpus crouaniorum 2c MALE, a genome-scale metabolic model of Ectocarpus crouaniorum: 5 reactions and 13 genes.

1. Sedoheptulose-7-phosphate:D-glyceraldehyde-3-phosphate
   D-sedoheptulose 7-phosphate + D-glyceraldehyde 3-phosphate ⇌ D-ribose 5-phosphate + D-xylulose 5-phosphate  (cytosol)
   Genes: (E_crouaniorum_2c_M_contig18_4303_1) or (E_crouaniorum_2c_M_contig12_1974_1) or (E_crouaniorum_2c_M_contig41_12430_1) or (E_crouaniorum_2c_M_contig41_12444_1) or (E_crouaniorum_2c_M_contig29_8442_1)

2. D-Ribose-5-phosphate ketol-isomerase
   D-ribose 5-phosphate ⇌ D-ribulose 5-phosphate  (cytosol)
   Genes: (E_crouaniorum_2c_M_contig3_9013_1) or (E_crouaniorum_2c_M_contig1_204_1) or (E_crouaniorum_2c_M_contig34_10251_1)

3. D-Ribulose-5-phosphate 3-epimerase
   D-ribulose 5-phosphate ⇌ D-xylulose 5-phosphate  (cytosol)
   Genes: (E_crouaniorum_2c_M_contig2_5405_1) or (E_crouaniorum_2c_M_contig14_2829_1) or (E_crouaniorum_2c_M_contig83_17140_1) or (E_crouaniorum_2c_M_contig14_2829_1 and E_crouaniorum_2c_M_contig2_5405_1)

4. D-Fructose 6-phosphate:D-glyceraldehyde-3-phosphate glycolaldehyde transferase
   D-erythrose 4-phosphate + D-xylulose 5-phosphate ⇌ β-D-fructofuranose 6-phosphate + D-glyceraldehyde 3-phosphate  (cytosol)
   Genes: (E_crouaniorum_2c_M_contig18_4303_1) or (E_crouaniorum_2c_M_contig41_12430_1) or (E_crouaniorum_2c_M_contig41_12444_1) or (E_crouaniorum_2c_M_contig12_1974_1) or (E_crouaniorum_2c_M_contig29_8442_1)

5. Sedoheptulose-7-phosphate:D-glyceraldehyde-3-phosphate
   D-sedoheptulose 7-phosphate + D-glyceraldehyde 3-phosphate ⇌ β-D-fructofuranose 6-phosphate + D-erythrose 4-phosphate  (cytosol)
   Genes: (E_crouaniorum_2c_M_contig51_14567_1 and E_crouaniorum_2c_M_contig21_6131_1) or (E_crouaniorum_2c_M_contig21_6131_1) or (E_crouaniorum_2c_M_contig51_14567_1)

Subsystem: pentose phosphate pathway (non-oxidative branch)